Predicted complex ERI3-VWC2L
Organism: Homo sapiens
Complex Portal accession: CPX-11324

Components:
1. VWC2L (von Willebrand factor C domain-containing protein 2-like, UniProt B2RUY7)
2. ERI3 (ERI1 exoribonuclease 3, UniProt O43414)

hu.MAP: huMAP3_04209.1
Evidence: machine learning method evidence used in automatic assertion (ECO:0008004)